28 > 1 > 1 > 1
Solanum tuberosum, MapMan bin assignment (Mercator4 v7, UniTato)

Identifier: 28.1.1.1
Parent bin: Plant reproduction > gametogenesis > male gametophyt

Genes assigned to this bin (2):
- Soltu.DM.01G031190
- Soltu.DM.10G009220
